Ectoine biosynthesis in Cohnella faecalis

Class: Amine and polyamine biosynthesis. Proteins placed by automatic annotation (unreviewed entries).

Sub-pathway: L-ectoine from L-aspartate 4-semialdehyde
Step 1 of 3: diaminobutyrate--2-oxoglutarate transaminase (EC 2.6.1.76). Genes: D3H35_12840 (A0A398CKL1), D3H35_12835 (A0A398CLY2), D3H35_22555 (A0A398CQC2)
  L-2,4-diaminobutanoate + 2-oxoglutarate = L-aspartate 4-semialdehyde + L-glutamate [RHEA:11160]
